A KEGG organism pathway
Organism: Methylococcus capsulatus (Prokaryotes > Bacteria > other Gammaproteobacteria > Methylococcus)
Projected from a reference pathway through KEGG orthologs, so not all of it need apply to this organism.

## Reactions
  Succinate semialdehyde => Succinate. Succinate semialdehyde + NAD+ + H2O <=> Succinate + NADH + H+ (R00713, EC 1.2.1.16). Catalysed by succinate-semialdehyde dehydrogenase / glutarate-semialdehyde dehydrogenase: gabD (MCA1756).
  Succinate semialdehyde => Succinate. Succinate semialdehyde + NADP+ + H2O <=> Succinate + NADPH + H+ (R00714, EC 1.2.1.16, 1.2.1.79). Catalysed by succinate-semialdehyde dehydrogenase / glutarate-semialdehyde dehydrogenase: gabD.
  L-Glutamate <=> Ammonia + 2-Oxoglutarate. L-Glutamate + NAD+ + H2O <=> 2-Oxoglutarate + Ammonia + NADH + H+ (R00243, EC 1.4.1.2, 1.4.1.3). Catalysed by glutamate dehydrogenase (NAD(P)+): gluD (MCA1030); glutamate dehydrogenase: MCA1684.
  L-Glutamate <=> Ammonia + 2-Oxoglutarate. L-Glutamate + NADP+ + H2O <=> 2-Oxoglutarate + Ammonia + NADPH + H+ (R00248, EC 1.4.1.13, 1.4.1.3). Catalysed by glutamate dehydrogenase (NAD(P)+): gluD; glutamate synthase (NADPH) small chain: gltD (MCA2040).
  L-Glutamine + 2-Oxoglutarate => L-Glutamate. 2 L-Glutamate + NADP+ <=> L-Glutamine + 2-Oxoglutarate + NADPH + H+ (R00114, EC 1.4.1.13). Catalysed by glutamate synthase (NADPH) small chain: gltD.
  L-Glutamate => L-Glutamine. ATP + L-Glutamate + Ammonia <=> ADP + Orthophosphate + L-Glutamine (R00253, EC 6.3.1.2). Catalysed by glutamine synthetase: glnA (MCA1677).
  L-Glutamine => Ammonia + L-Glutamate. L-Glutamine + H2O <=> L-Glutamate + Ammonia (R00256, EC 6.3.5.5). Catalysed by carbamoyl-phosphate synthase large subunit: carB (MCA1852); carbamoyl-phosphate synthase small subunit: carA (MCA1853).
  L-Glutamine => Carbamoyl phosphate. 2 ATP + L-Glutamine + HCO3- + H2O <=> 2 ADP + Orthophosphate + L-Glutamate + Carbamoyl phosphate (R00575, EC 6.3.5.5). Catalysed by carbamoyl-phosphate synthase large subunit: carB; carbamoyl-phosphate synthase small subunit: carA.
  L-Glutamine => D-Glucosamine 6-phosphate. L-Glutamine + D-Fructose 6-phosphate <=> L-Glutamate + D-Glucosamine 6-phosphate (R00768, EC 2.6.1.16). Catalysed by glutamine---fructose-6-phosphate transaminase (isomerizing): glmS (MCA0015).
  L-Glutamine => 5-Phosphoribosylamine. 5-Phosphoribosylamine + Diphosphate + L-Glutamate <=> L-Glutamine + 5-Phospho-alpha-D-ribose 1-diphosphate + H2O (R01072, EC 2.4.2.14). Catalysed by amidophosphoribosyltransferase: purF (MCA2489).
  Pyruvate => L-Alanine. L-Alanine + NAD+ + H2O <=> Pyruvate + Ammonia + NADH + H+ (R00396, EC 1.4.1.1). Catalysed by alanine dehydrogenase: ald (MCA0563).
  L-Alanine => Pyruvate. L-Alanine + Glyoxylate <=> Pyruvate + Glycine (R00369, EC 2.6.1.44). Catalysed by alanine-glyoxylate transaminase / serine-glyoxylate transaminase / serine-pyruvate transaminase: sgaA (MCA1406).
  L-Aspartate <=> Oxaloacetate. L-Aspartate + 2-Oxoglutarate <=> Oxaloacetate + L-Glutamate (R00355, EC 2.6.1.1). Catalysed by aspartate aminotransferase: MCA2202.
  L-Aspartate => Oxaloacetate. L-Aspartate + H2O + Oxygen <=> Oxaloacetate + Ammonia + Hydrogen peroxide (R00357, EC 1.4.3.16). Catalysed by L-aspartate oxidase: nadB (MCA1472).
  L-Aspartate <=> L-Asparagine. ATP + L-Aspartate + L-Glutamine + H2O <=> AMP + Diphosphate + L-Asparagine + L-Glutamate (R00578, EC 6.3.5.4). Catalysed by asparagine synthase (glutamine-hydrolysing): MCA0472, MCA0542, MCA2127.
  L-Aspartate => N6-(1,2-Dicarboxyethyl)-AMP. GTP + IMP + L-Aspartate <=> GDP + Orthophosphate + N6-(1,2-Dicarboxyethyl)-AMP (R01135, EC 6.3.4.4). Catalysed by adenylosuccinate synthase: purA (MCA1978).
  N6-(1,2-Dicarboxyethyl)-AMP => Fumarate. N6-(1,2-Dicarboxyethyl)-AMP <=> Fumarate + AMP (R01083, EC 4.3.2.2). Catalysed by adenylosuccinate lyase: purB (MCA1784).
  L-Aspartate => N-Carbamoyl-L-aspartate. Carbamoyl phosphate + L-Aspartate <=> Orthophosphate + N-Carbamoyl-L-aspartate (R01397, EC 2.1.3.2). Catalysed by aspartate carbamoyltransferase catalytic subunit: pyrB (MCA2333).
  L-Aspartate => N-(L-Arginino)succinate. ATP + L-Citrulline + L-Aspartate <=> AMP + Diphosphate + N-(L-Arginino)succinate (R01954, EC 6.3.4.5). Catalysed by argininosuccinate synthase: argG (MCA1099).
  N-(L-Arginino)succinate => Fumarate. N-(L-Arginino)succinate <=> Fumarate + L-Arginine (R01086, EC 4.3.2.1). Catalysed by argininosuccinate lyase: argH (MCA1248).

The pathway described above: Alanine, aspartate and glutamate metabolism - Methylococcus capsulatus
KEGG pathway mca00250
Class: Metabolism > Amino acid metabolism
